Pathway: Wnt signaling pathway - Cottoperca gobio
KEGG pathway cgob04310
Organism: Cottoperca gobio (Eukaryotes > Animals > Fishes > other Teleostei)
The steps and any description are KEGG's general ones. This genome's genes are matched to them by orthology.
Class: Environmental Information Processing > Signal transduction

Wnt proteins are secreted morphogens that are required for basic developmental processes, such as cell-fate specification, progenitor-cell proliferation and the control of asymmetric cell division, in many different species and organs. There are at least three different Wnt pathways: the canonical pathway, the planar cell polarity (PCP) pathway and the Wnt/Ca2+ pathway. In the canonical Wnt pathway, the major effect of Wnt ligand binding to its receptor is the stabilization of cytoplasmic beta-catenin through inhibition of the bea-catenin degradation complex. Beta-catenin is then free to enter the nucleus and activate Wnt-regulated genes through its interaction with TCF (T-cell factor) family transcription factors and concomitant recruitment of coactivators. Planar cell polarity (PCP) signaling leads to the activation of the small GTPases RHOA (RAS homologue gene-family member A) and RAC1, which activate the stress kinase JNK (Jun N-terminal kinase) and ROCK (RHO-associated coiled-coil-containing protein kinase 1) and leads to remodelling of the cytoskeleton and changes in cell adhesion and motility. WNT-Ca2+ signalling is mediated through G proteins and phospholipases and leads to transient increases in cytoplasmic free calcium that subsequently activate the kinase PKC (protein kinase C) and CAMKII (calcium calmodulin mediated kinase II) and the phosphatase calcineurin.

[Interactions and regulation (reference wiring, genes placed by orthology)]
rspo1 group (rspo1, rspo4, rspo2, rspo3, 115003565 [RSPO3]) is linked to lgr4 group (lgr4, lgr5, lgr6, 115005992 [LGR5]) (relation type not given).
rspo1 group inhibits rnf43 and 115013851 [ZNRF3].
115013851 [ZNRF3] inhibits fzd2 group (fzd2, fzd3a, fzd4, fzd8a, frzb, fzd6, fzd1, fzd10, fzd9b, 115026583 [FZD3], 115022534 [FZD5_8], 115026234 [FZD1_7]).
fzd2 group acts indirectly on dvl1 group (dvl1, dvl3b, dvl2, 115006264 [DVL]).
dvl1 group inhibits gsk3ba.
dvl1 group binds csnk2a2b group (csnk2a2b, csnk2a2a, csnk2b, 115005626 [CSNK2A], 115021627 [CSNK2A], 115021280 [CSNK2B]).
gsk3ba binds gbp.
gsk3ba inhibits ctnnb1/115015554 [CTNNB1] by phosphorylation.
gbp binds dvl1 group.
ctnnb1/115015554 [CTNNB1] activates tcf7 group (tcf7, tcf7l1b, tcf7l2, lef1, 115016853 [TCF7L1]).
tcf7 group induces expression of myca/115005048 [MYC], jun/june, ccnd1 group (ccnd1, ccnd2a, ccndx, ccnd3, 115009127 [CCND1], 115012676 [CCND2], 115028528 [CCND2]) and ppardb.
rnf43 inhibits fzd2 group.
porcn/115021090 [PORCN] activates wnt2 group (wnt2, wnt3a, wnt3, wnt4, wnt5a, wnt5b, wnt6b, wnt7aa, wnt7bb, wnt7ba, wnt8a, wnt8b, wnt9b, wnt9a, wnt10b, wnt10a, wnt11, wnt16, wnt1, 115007784 [WNT2], 115010773 [WNT2], 115020749 [WNT4], 115020865 [WNT4], 115010884 [WNT7]).
wnt2 group activates fzd2 group and lrp5.
lrp5 binds fzd2 group.
dand5 inhibits wnt2 group.
notum1b/notum1a/notum2 inhibits wnt2 group.
serpinf1 inhibits lrp5.
sfrp1a group (sfrp1a, sfrp2, sfrp2l, sfrp5) inhibits wnt2 group and fzd2 group.
115005662 [IDAX] inhibits dvl1 group.
prkacba/prkacaa/prkacbb binds psen1.
prkacba/prkacaa/prkacbb inhibits gsk3ba.
prkacba/prkacaa/prkacbb phosphorylates ctnnb1/115015554 [CTNNB1].
psen1 activates ctnnb1/115015554 [CTNNB1].
csnk1a1 binds axin1 group (axin1, axin2, 115025778 [AXIN1], 115013452 [AXIN2]) and ctnnb1/115015554 [CTNNB1].
axin1 group binds csnk1e, dvl1 group, gsk3ba, apc2 and ctnnb1/115015554 [CTNNB1].
apc2 binds ctnnb1/115015554 [CTNNB1] and dvl1 group.
115020072 [LZTS2]/115024593 [LZTS2] inhibits ctnnb1/115015554 [CTNNB1].
map3k7 phosphorylates nlk2.
nlk2 inhibits tcf7 group by phosphorylation.
sirt1 inhibits ctnnb1/115015554 [CTNNB1].
chd8 inhibits ctnnb1/115015554 [CTNNB1].
ruvbl1 binds tcf7 group and ctnnb1/115015554 [CTNNB1].
smad4/smad10a/smad4a activates tcf7 group.
crebbpb group (crebbpb, ep300b, crebbpa, ep300a) binds tcf7 group.
dkk2/115020332 [DKK1_2_4] inhibits lrp5.
sost inhibits lrp5.
bambia activates lrp5 and fzd2 group by binding.
bambia activates dvl1 group.
apcdd1l/115021959 [APCDD1] inhibits wnt2 group and lrp5.
nkd1/nkd2b activates dvl1 group.
nkd1/nkd2b inhibits dvl1 group.
dvl1 group acts indirectly on rac1 group (rac1, rac3b, 115011622 [RAC1], 115006129 [RAC2]).
dvl1 group binds vangl2 group (vangl2, 115020941 [VANGL], 115023877 [VANGL], 115026825 [VANGL]) and prickle2b group (prickle2b, prickle1a, prickle3, 115010896 [PRICKLE], 115028657 [PRICKLE]).
prickle2b group binds vangl2 group.
rac1 group activates mapk9 group (mapk9, mapk10, mapk8a, mapk8b).
senp2 inhibits dvl1 group.
tp53 acts indirectly on siah1.
siah1 binds cacybp and ctnnb1/115015554 [CTNNB1].
cacybp binds skp1.
skp1 binds tbl1xr1a/tbl1x/115023014 [TBL1].
tbl1xr1a/tbl1x/115023014 [TBL1] binds apc2.
tbl1xr1a/tbl1x/115023014 [TBL1] ubiquitinates ctnnb1/115015554 [CTNNB1].
apc2 binds skp1.
fbxw11a ubiquitinates ctnnb1/115015554 [CTNNB1].
fbxw11a binds skp1.
skp1 binds cul1.
cul1 binds rbx1.
ctnnbip1 inhibits ctnnb1/115015554 [CTNNB1].
sox17 inhibits tcf7 group.
ctbp1l group (ctbp1l, ctbp1, ctbp2a, ctbp2l) inhibits tcf7 group.
tle3b group (tle3b, tle3a, 115013230 [GRO], 115013232 [GRO]) inhibits tcf7 group.
ctnnd2b/ctnnd2a inhibits tcf7 group.
rhoab group (rhoab, rhoaa, 115008052 [RHOA], 115008238 [RHOA], 115010789 [RHOA], 115010790 [RHOA]) acts indirectly on mapk9 group.
rhoab group dissociates from daam2/daam1a/daam1b.
rhoab group activates rock2a/115003454 [ROCK2].
daam2/daam1a/daam1b binds dvl1 group.
wnt11 activates fzd2 group.
fzd2 group binds gpc4, ror1/ror2 and ryk.
invs binds dvl1 group.
wnt5a/wnt5b activates fzd2 group.
fzd2 group acts indirectly on plcb4b group (plcb4b, plcb1, plcb3, plcb2, plcb1l).
plcb4b group is linked to camk2b1 group (camk2b1, camk2d2, camk2b2, camk2a, camk2g2, camk2d1, camk2g1), ppp3cca group (ppp3cca, ppp3cb, ppp3ca, ppp3r1b, 115023688 [PPP3C], 115019711 [PPP3R]) and prkcaa group (prkcaa, prkcab, prkcbb, prkcg, 115017865 [PRKCB]) via Calcium cation.
ppp3cca group dephosphorylates nfatc1 group (nfatc1, nfatc2b, nfatc3a, nfatc4, 115021892 [NFATC1], 115009569 [NFATC3]).

[Genes]
plcb4b (115003421): 1-phosphatidylinositol 4,5-bisphosphate phosphodiesterase beta-4 isoform X1 [K05858; EC 3.1.4.11]
115003454: rho-associated protein kinase 2-like isoform X1 [K17388; EC 2.7.11.39]
115003565: R-spondin 3 [K23098]
ankrd6b (115003618): ankyrin repeat domain-containing protein 6 isoform X1 [K21435]
fzd3a (115003933): frizzled-3 [K02329]
ccnd1 (115004643): G1/S-specific cyclin-D1 [K04503]
nfatc3a (115004653): nuclear factor of activated T-cells, cytoplasmic 3 isoform X1 [K17333]
wnt16 (115004767): protein Wnt-16 [K01558]
115005048: transcriptional regulator Myc-like isoform X1 [K04377]
tle3b (115005562): groucho [K04497]
115005626: casein kinase II subunit alpha isoform X1 [K03097; EC 2.7.11.1]
115005662: CCR4-NOT transcription complex subunit 3-like isoform X1 [K03344]
smad3a (115005681): mothers against decapentaplegic homolog 3 [K23605]
115005992: leucine-rich repeat-containing G protein-coupled receptor 5 [K04308]
lgr5 (115006003): leucine-rich repeat-containing G-protein coupled receptor 5 [K04308]
115006129: Ras-related C3 botulinum toxin substrate 2 [K07860]
115006264: segment polarity protein dishevelled [K02353]
cul1 (115006280): LOW QUALITY PROTEIN: cullin-1 [K03347]
nkd1 (115006329): protein naked cuticle homolog 1 [K03213]
ppp3r1b (115006528): serine/threonine-protein phosphatase 2B regulatory subunit [K06268]
ror1 (115006555): LOW QUALITY PROTEIN: inactive tyrosine-protein kinase transmembrane receptor ROR1 [K05122; EC 2.7.10.1]
prkacba (115006619): cAMP-dependent protein kinase catalytic subunit beta isoform X1 [K04345; EC 2.7.11.11]
apc2 (115006676): LOW QUALITY PROTEIN: adenomatous polyposis coli protein 2-like [K02085]
tbl1xr1a (115006702): F-box-like/WD repeat-containing protein TBL1XR1 isoform X1 [K04508]
ryk (115006790): tyrosine-protein kinase RYK isoform X1 [K05128; EC 2.7.10.1]
jun (115007435): transcription factor AP-1-like [K04448]
nfatc2b (115007734): nuclear factor of activated T-cells, cytoplasmic 2-like [K17332]
rspo4 (115007781): R-spondin 2 [K23097]
115007784: protein Wnt-2b-A-like [K00182]
ruvbl1 (115007911): ruvB-like 1 [K04499; EC 5.6.2.4]
celsr2 (115008020): cadherin EGF LAG seven-pass G-type receptor 2 isoform X1 [K04601]
ccnd3 (115008042): G1/S-specific cyclin-D3 [K10152]
115008052: rho-related GTP-binding protein RhoA-B [K04513]
wnt4 (115008132): protein Wnt-4 [K00408]
115008238: rho-related GTP-binding protein RhoA-D-like [K04513]
notum1b (115008248): palmitoleoyl-protein carboxylesterase notum1a-like [K19882; EC 3.1.1.98]
apcdd1l (115008583): protein APCDD1 [K25812]
prickle2b (115008672): LOW QUALITY PROTEIN: prickle-like protein 2 [K04511]
wnt7aa (115008909): protein Wnt-7a [K00572]
prickle1a (115009123): prickle-like protein 1 isoform X1 [K04511]
115009127: G1/S-specific cyclin-D1 [K04503]
ccnd2a (115009437): G1/S-specific cyclin-D2 [K10151]
wnt2 (115009449): protein Wnt-2 [K00182]
tle3a (115009460): groucho [K04497]
115009569: LOW QUALITY PROTEIN: nuclear factor of activated T-cells, cytoplasmic 3-like [K17333]
csnk2a2b (115009640): casein kinase II subunit alpha' [K03097; EC 2.7.11.1]
wnt7bb (115009641): protein Wnt-7b isoform X1 [K00572]
lrp5 (115009730): low-density lipoprotein receptor-related protein 5 [K03068]
smad3b (115009849): mothers against decapentaplegic homolog 3 [K23605]
siah1 (115010269): E3 ubiquitin-protein ligase SIAH1 isoform X1 [K04506; EC 2.3.2.27]
prickle3 (115010389): LOW QUALITY PROTEIN: prickle planar cell polarity protein 3 [K04511]
ppardb (115010510): peroxisome proliferator-activated receptor delta [K04504]
wnt10b (115010638): protein Wnt-10b [K01357]
wnt1 (115010646): proto-oncogene Wnt-1 [K03209]
rhoab (115010688): rho-related GTP-binding protein RhoA-B-like [K04513]
lgr6 (115010759): leucine-rich repeat-containing G-protein coupled receptor 6 isoform X1 [K08399]
lef1 (115010760): lymphoid enhancer-binding factor 1 isoform X1 [K04492]
115010773: protein Wnt-2b-A [K00182]
prkcaa (115010783): protein kinase C alpha type-like isoform X1 [K02677; EC 2.7.11.13]
115010789: rho-related GTP-binding protein RhoA-D [K04513]
115010790: rho-related GTP-binding protein RhoA-C-like [K04513]
porcn (115010825): protein-serine O-palmitoleoyltransferase porcupine isoform X1 [K00181; EC 2.3.1.250]
dvl1 (115010870): LOW QUALITY PROTEIN: segment polarity protein dishevelled homolog DVL-1 [K02353]
115010884: protein Wnt-7a-like [K00572]
115010896: prickle [K04511]
celsr3 (115011010): cadherin EGF LAG seven-pass G-type receptor 3 [K04602]
wnt5a (115011200): protein Wnt-5a-like [K00444]
ctnnbip1 (115011273): beta-catenin-interacting protein 1 [K04493]
115011622: ras-related C3 botulinum toxin substrate 1 [K04392]
prkcab (115011646): protein kinase C alpha type isoform X1 [K02677; EC 2.7.11.13]
prkacaa (115011693): cAMP-dependent protein kinase catalytic subunit alpha [K04345; EC 2.7.11.11]
ccndx (115011756): G1/S-specific cyclin-D2 [K10151]
crebbpb (115011901): CREB-binding protein-like isoform X1 [K04498; EC 2.3.1.48]
prkcbb (115012036): protein kinase C beta type isoform X1 [K19662; EC 2.7.11.13]
axin2 (115012083): axin-2-like [K04385]
dkk2 (115012181): dickkopf-related protein 2 [K02165]
fzd2 (115012206): frizzled-2 [K02235]
csnk1e (115012269): casein kinase I [K08960; EC 2.7.11.1]
rbx1 (115012294): E3 ubiquitin-protein ligase RBX1 [K03868; EC 2.3.2.32]
wnt9b (115012358): protein Wnt-9b [K01064]
notum1a (115012474): palmitoleoyl-protein carboxylesterase notum1a [K19882; EC 3.1.1.98]
115012676: G1/S-specific cyclin-D2 [K10151]
ep300b (115012711): histone acetyltransferase p300 isoform X1 [K04498; EC 2.3.1.48]
sfrp2 (115012712): secreted frizzled-related protein 2 [K02176]
dand5 (115012789): cerberus 1 [K01645]
notum2 (115012817): carboxylesterase notum2-like [K19882; EC 3.1.1.98]
axin1 (115012822): axin-1 isoform X1 [K02157]
fzd10 (115013018): frizzled-10 [K02842]
115013230: groucho [K04497]
115013232: groucho [K04497]
camk2b1 (115013283): calcium/calmodulin-dependent protein kinase type II delta chain isoform X1 [K04515; EC 2.7.11.17]
smad4 (115013358): mothers against decapentaplegic homolog 4 isoform X1 [K04501]
115013452: axin-2-like [K04385]
tcf7l1b (115013514): transcription factor 7-like 1-A isoform X1 [K04490]
115013851: E3 ubiquitin-protein ligase znrf3-like [K16273; EC 2.3.2.27]
sfrp1a (115013999): secreted frizzled-related protein 1 isoform X1 [K02166]
ppp3cca (115014020): serine/threonine-protein phosphatase 2B catalytic subunit gamma isoform-like isoform X1 [K04348; EC 3.1.3.16]
ppp3cb (115014313): serine/threonine-protein phosphatase 2B catalytic subunit alpha isoform-like isoform X1 [K04348; EC 3.1.3.16]
fbxw11a (115014396): LOW QUALITY PROTEIN: F-box/WD repeat-containing protein 11-like [K03362]
ctbp1l (115014624): C-terminal-binding protein 1-like [K04496; EC 1.1.1.428]
csnk1a1 (115014638): casein kinase I isoform X1 [K08957; EC 2.7.11.1]
gpc4 (115014658): glypican 4 [K08110]
wnt8a (115014799): protein Wnt-8a [K00714]
mapk9 (115015104): mitogen-activated protein kinase 9-like [K04440; EC 2.7.11.24]
ctbp1 (115015115): C-terminal-binding protein 1 isoform X1 [K04496; EC 1.1.1.428]
ccn4a (115015388): WNT1-inducible-signaling pathway protein 1 [K22471]
smad10a (115015442): mothers against decapentaplegic homolog 4 [K04501]
csnk2b (115015475): casein kinase II subunit beta [K03115]
115015554: catenin beta 1 [K02105]
camk2d2 (115015909): calcium/calmodulin-dependent protein kinase type II delta 2 chain isoform X1 [K04515; EC 2.7.11.17]
nfatc1 (115016101): nuclear factor of activated T-cells, cytoplasmic 1-like isoform X1 [K04446]
ror2 (115016341): tyrosine-protein kinase transmembrane receptor ROR2 [K05123; EC 2.7.10.1]
camk2b2 (115016476): calcium/calmodulin-dependent protein kinase type II subunit beta-like isoform X1 [K04515; EC 2.7.11.17]
mapk10 (115016627): mitogen-activated protein kinase 10 isoform X1 [K04440; EC 2.7.11.24]
june (115016821): transcription factor AP-1-like [K04448]
115016853: transcription factor 7-like 1-B [K04490]
smad4a (115017230): mothers against decapentaplegic homolog 4 [K04501]
sfrp2l (115017296): secreted frizzled-related protein 2 [K02176]
fzd9b (115017398): frizzled-9 [K02842]
nlk2 (115017440): serine/threonine-protein kinase NLK [K04468; EC 2.7.11.24]
rhoaa (115017526): rho-related GTP-binding protein RhoA-C [K04513]
fzd4 (115017693): LOW QUALITY PROTEIN: frizzled-4 [K02354]
115017865: protein kinase C beta type isoform X1 [K19662; EC 2.7.11.13]
ppp3ca (115018537): serine/threonine-protein phosphatase 2B catalytic subunit alpha isoform-like isoform X1 [K04348; EC 3.1.3.16]
serpinf1 (115018554): pigment epithelium-derived factor [K19614]
tcf7 (115018803): transcription factor 7 isoform X1 [K02620]
wnt11 (115019092): protein Wnt-11 isoform X1 [K01384]
skp1 (115019388): S-phase kinase-associated protein 1 [K03094]
camk2a (115019424): calcium/calmodulin-dependent protein kinase type II subunit alpha isoform X1 [K04515; EC 2.7.11.17]
rnf43 (115019455): E3 ubiquitin-protein ligase RNF43 [K15694; EC 2.3.2.27]
crebbpa (115019593): CREB-binding protein-like isoform X1 [K04498; EC 2.3.1.48]
camk2g2 (115019704): calcium/calmodulin-dependent protein kinase type II subunit gamma-like isoform X1 [K04515; EC 2.7.11.17]
115019711: serine/threonine-protein phosphatase 2B regulatory subunit [K06268]
sirt1 (115019999): NAD-dependent protein deacetylase sirtuin-1 [K11411; EC 2.3.1.286]
mapk8a (115020041): mitogen-activated protein kinase 8 isoform X1 [K04440; EC 2.7.11.24]
115020072: leucine zipper putative tumor suppressor 2 [K26471]
ctbp2a (115020140): trithorax group protein osa-like isoform X1 [K04496; EC 1.1.1.428]
plcb1 (115020236): 1-phosphatidylinositol 4,5-bisphosphate phosphodiesterase beta-1-like [K05858; EC 3.1.4.11]
wnt8b (115020280): protein Wnt-8b [K00714]
115020332: dickkopf 1/2/4 [K02165]
sfrp5 (115020463): secreted frizzled-related protein 5 [K02222]
115020749: protein Wnt-4-like [K00408]
invs (115020764): inversin isoform X1 [K19626]
115020865: protein Wnt-4-like [K00408]
115020941: vang-like [K04510]
115021090: protein-serine O-palmitoleoyltransferase porcupine-like isoform X1 [K00181; EC 2.3.1.250]
ctnnb1 (115021103): catenin beta-1 isoform X1 [K02105]
prkcg (115021190): protein kinase C alpha type-like [K19663; EC 2.7.11.13]
115021280: casein kinase II subunit beta [K03115]
fzd1 (115021361): frizzled 1/7 [K02432]
rspo3 (115021374): R-spondin 3 [K23098]
nkd2b (115021379): protein naked cuticle homolog 2 [K03213]
rspo2 (115021403): R-spondin-2 [K23097]
gbp (115021426): frequently rearranged in advanced T-cell lymphomas 2 [K03096]
fzd6 (115021507): frizzled-6 isoform X1 [K02376]
115021627: casein kinase II subunit alpha-like [K03097; EC 2.7.11.1]
rspo1 (115021785): R-spondin-1 [K19471]
115021892: LOW QUALITY PROTEIN: nuclear factor of activated T-cells, cytoplasmic 1-like [K04446]
115021959: protein APCDD1 [K25812]
prkacbb (115022186): cAMP-dependent protein kinase catalytic subunit beta isoform X1 [K04345; EC 2.7.11.11]
chd8 (115022241): LOW QUALITY PROTEIN: chromodomain-helicase-DNA-binding protein 8 [K04494; EC 5.6.2.-]
ctnnd2b (115022438): catenin delta-2 [K23491]
nfatc4 (115022507): nuclear factor of activated T-cells, cytoplasmic 4 [K17334]
115022534: frizzled 5/8 [K02375]
wnt3a (115022649): LOW QUALITY PROTEIN: protein Wnt-3a [K00312]
dvl3b (115022701): segment polarity protein dishevelled [K02353]
vangl2 (115022731): vang-like protein 2 [K04510]
wnt9a (115022865): protein Wnt-9a [K01064]
jun (115022963): transcription factor AP-1 [K04448]
115023014: LOW QUALITY PROTEIN: F-box-like/WD repeat-containing protein TBL1XR1 [K04508]
cacybp (115023157): calcyclin-binding protein [K04507]
plcb3 (115023588): LOW QUALITY PROTEIN: 1-phosphatidylinositol 4,5-bisphosphate phosphodiesterase beta-3 [K05858; EC 3.1.4.11]
115023688: serine/threonine-protein phosphatase 2B catalytic subunit alpha isoform isoform X1 [K04348; EC 3.1.3.16]
tp53 (115023713): cellular tumor antigen p53-like [K04451]
dvl2 (115023815): segment polarity protein dishevelled homolog DVL-2 [K02353]
camk2d1 (115023830): calcium/calmodulin-dependent protein kinase type II subunit delta isoform X1 [K04515; EC 2.7.11.17]
115023877: vang-like [K04510]
rac3b (115024221): ras-related C3 botulinum toxin substrate 3 [K07861]
rac1 (115024458): ras-related C3 botulinum toxin substrate 1 [K04392]
camk2g1 (115024493): calcium/calmodulin-dependent protein kinase type II subunit gamma isoform X1 [K04515; EC 2.7.11.17]
ctbp2l (115024505): uncharacterized protein LOC115024505 isoform X1 [K04496; EC 1.1.1.428]
mapk8b (115024543): mitogen-activated protein kinase 8 isoform X1 [K04440; EC 2.7.11.24]
115024593: leucine zipper putative tumor suppressor 2 [K26471]
wnt3 (115024637): proto-oncogene Wnt-3 [K00312]
cby1 (115024656): protein chibby homolog 1 isoform X1 [K23402]
csnk1e (115024739): casein kinase I-like [K08960; EC 2.7.11.1]
ep300a (115024893): histone acetyltransferase p300-like [K04498; EC 2.3.1.48]
tcf7l2 (115024930): transcription factor 7-like 2 isoform X1 [K04491]
sost (115025082): sclerostin [K16834]
sox17 (115025440): transcription factor Sox-17-alpha-like [K04495]
ctnnd2a (115025473): catenin delta-2 [K23491]
fzd8a (115025713): frizzled-8 [K02375]
115025778: axin 1 [K02157]
bambia (115025806): BMP and activin membrane-bound inhibitor homolog [K10162]
myca (115025812): myc proto-oncogene protein isoform X1 [K04377]
gsk3ba (115026019): glycogen synthase kinase-3 beta isoform X1 [K03083; EC 2.7.11.26]
tbl1x (115026149): F-box-like/WD repeat-containing protein TBL1X [K04508]
wnt10a (115026207): protein Wnt-10a [K01357]
115026234: frizzled 1/7 [K02432]
115026583: frizzled 3 [K02329]
wnt6b (115026789): protein Wnt-6 [K00445]
frzb (115026812): secreted frizzled-related protein 3 [K02375]
115026825: vang-like [K04510]
daam2 (115027068): disheveled-associated activator of morphogenesis 2 isoform X1 [K04512]
csnk2a2a (115027114): casein kinase II subunit alpha'-like [K03097; EC 2.7.11.1]
rock2a (115027137): rho-associated protein kinase 2 isoform X1 [K17388; EC 2.7.11.39]
ccdc88c (115027234): protein Daple [K25811]
plcb2 (115027304): 1-phosphatidylinositol 4,5-bisphosphate phosphodiesterase beta-2 [K05858; EC 3.1.4.11]
psen1 (115027585): presenilin 1 [K04505; EC 3.4.23.-]
ankrd6a (115027589): ankyrin repeat domain-containing protein 6-like isoform X1 [K21435]
daam1a (115027749): disheveled-associated activator of morphogenesis 1 [K04512]
senp2 (115027806): LOW QUALITY PROTEIN: sentrin-specific protease 2-like [K03345; EC 3.4.22.68]
lgr4 (115028127): leucine-rich repeat-containing G-protein coupled receptor 4 [K04309]
wnt7ba (115028153): LOW QUALITY PROTEIN: protein Wnt-7b-like [K00572]
celsr1a (115028386): LOW QUALITY PROTEIN: cadherin EGF LAG seven-pass G-type receptor 1 [K04600]
wnt5b (115028439): protein Wnt-5b [K00444]
115028528: G1/S-specific cyclin-D2 [K10151]
115028657: prickle [K04511]
daam1b (115028810): disheveled-associated activator of morphogenesis 1-like isoform X1 [K04512]
plcb1l (115028862): 1-phosphatidylinositol 4,5-bisphosphate phosphodiesterase beta-1 isoform X1 [K05858; EC 3.1.4.11]
map3k7 (115028876): mitogen-activated protein kinase kinase kinase 7 isoform X1 [K04427; EC 2.7.11.25]

[Compounds on the reference map, across all species]
Calcium cation

[Related pathways]
MAPK signaling pathway; Cell cycle; p53 signaling pathway; Ubiquitin mediated proteolysis; TGF-beta signaling pathway; Focal adhesion; Adherens junction
